Polypeptide chain elongation in Neptunomonas antarctica

Class: Protein biosynthesis. Proteins placed by automatic annotation (unreviewed entries).

Other members. Genes: efp (SAMN05421760_101758, A0A1N7J8C3)
